Glycerophospholipid metabolism in Eubacterium ventriosum

Class: Membrane lipid metabolism. Proteins placed by automatic annotation (unreviewed entries).

Member: glycerol-3-phosphate dehydrogenase [NAD(P)(+)] (EC 1.1.1.94); glycerol-3-phosphate dehydrogenase (NAD(+)) (EC 1.1.1.8). Genes: gpsA (DW944_05370, A0A413R9T7)
  sn-glycerol 3-phosphate + NAD(+) = dihydroxyacetone phosphate + NADH + H(+) [RHEA:11092]
  sn-glycerol 3-phosphate + NADP(+) = dihydroxyacetone phosphate + NADPH + H(+) [RHEA:11096]
